# Arginine and proline metabolism - Corallococcus coralloides
KEGG pathway ccx00330
Organism: Corallococcus coralloides (Prokaryotes > Bacteria > Myxococcota > Corallococcus)
Projected from a reference pathway through KEGG orthologs, so not all of it need apply to this organism.
Class: Metabolism > Amino acid metabolism

Polyamine biosynthesis, arginine => agmatine => putrescine => spermidine (module M00133, complete in this genome)
(1) L-Arginine => Agmatine. L-Arginine <=> Agmatine + CO2 (R00566, EC 4.1.1.19). Catalysed by arginine decarboxylase: speA (COCOR_05298).
(2) Agmatine => Putrescine. Agmatine + H2O <=> Putrescine + Urea (R01157, EC 3.5.3.11). Catalysed by agmatinase: speB (COCOR_03465).
(3) New starting compound: S-Adenosyl-L-methionine => S-Adenosylmethioninamine. S-Adenosyl-L-methionine + H+ <=> S-Adenosylmethioninamine + CO2 (R00178, EC 4.1.1.50). Catalysed by S-adenosylmethionine decarboxylase: speD (COCOR_01130).
(4) S-Adenosylmethioninamine + Putrescine => Spermidine. S-Adenosylmethioninamine + Putrescine <=> 5'-Methylthioadenosine + Spermidine (R01920, EC 2.5.1.16). Catalysed by spermidine synthase: speE1 (COCOR_01134), speE (COCOR_05804).

Proline degradation, proline => glutamate (module M00970, complete in this genome)
(1) L-Proline => (S)-1-Pyrroline-5-carboxylate. L-Proline + Quinone <=> (S)-1-Pyrroline-5-carboxylate + Hydroquinone (R01253, EC 1.5.5.2). Catalysed by proline dehydrogenase: putA (COCOR_07996).
(2) (S)-1-Pyrroline-5-carboxylate <=> L-Glutamate 5-semialdehyde. L-Glutamate 5-semialdehyde <=> (S)-1-Pyrroline-5-carboxylate + H2O (R03314). Non-enzymatic.
(3) L-Glutamate 5-semialdehyde => L-Glutamate. L-Glutamate 5-semialdehyde + NADP+ + H2O <=> L-Glutamate + NADPH + H+ (R13148, EC 1.2.1.88). Catalysed by 1-pyrroline-5-carboxylate dehydrogenase: pruA (COCOR_06415).

Proline metabolism (module M00972, partly present)
(1) L-Ornithine <=> L-Glutamate 5-semialdehyde. Reaction R00667. No gene is listed for this step.
(2) L-Glutamate 5-semialdehyde <=> (S)-1-Pyrroline-5-carboxylate. L-Glutamate 5-semialdehyde <=> (S)-1-Pyrroline-5-carboxylate + H2O (R03314). Non-enzymatic.
(3) (S)-1-Pyrroline-5-carboxylate <=> L-Proline. L-Proline + NAD+ <=> (S)-1-Pyrroline-5-carboxylate + NADH + H+ (R01248, EC 1.5.1.2). Catalysed by pyrroline-5-carboxylate reductase: proC (COCOR_04897). Alternatively: L-Proline + NADP+ <=> (S)-1-Pyrroline-5-carboxylate + NADPH + H+ (R01251, EC 1.5.1.2). Catalysed by pyrroline-5-carboxylate reductase: proC.
(4) L-Proline => (S)-1-Pyrroline-5-carboxylate. Reaction R01253 (putA), as in step 1 of module M00970.

GABA biosynthesis, eukaryotes, putrescine => GABA (module M00135, partly present)
(1) Putrescine => N-Acetylputrescine. Reaction R01156. No gene is listed for this step.
(2) N-Acetylputrescine => N4-Acetylaminobutanal. N-Acetylputrescine + H2O + Oxygen <=> N4-Acetylaminobutanal + Ammonia + Hydrogen peroxide (R04025, EC 1.4.3.4). Catalysed by monoamine oxidase: aofH (COCOR_00756).
(3) N4-Acetylaminobutanal => 4-Acetamidobutanoate. N4-Acetylaminobutanal + NAD+ + H2O <=> 4-Acetamidobutanoate + NADH + H+ (R05050, EC 1.2.1.3). Catalysed by aldehyde dehydrogenase (NAD+): alkH (COCOR_00535), alkH1 (COCOR_00536), ywdH (COCOR_02167), dhaS (COCOR_06121).
(4) 4-Acetamidobutanoate => 4-Aminobutanoate. Reaction R01987. No gene is listed for this step.

Further reactions
* L-Arginine => N2-Succinyl-L-arginine. Succinyl-CoA + L-Arginine <=> CoA + N2-Succinyl-L-arginine (R00832, EC 2.3.1.109). Catalysed by arginine N-succinyltransferase: astA (COCOR_07046).
* N2-Succinyl-L-arginine => N2-Succinyl-L-ornithine. N2-Succinyl-L-arginine + 2 H2O <=> N2-Succinyl-L-ornithine + CO2 + 2 Ammonia (R04189, EC 3.5.3.23). Catalysed by succinylarginine dihydrolase: astB (COCOR_00993).
* L-Glutamate => L-Glutamyl 5-phosphate. ATP + L-Glutamate <=> ADP + L-Glutamyl 5-phosphate (R00239, EC 2.7.2.11). Catalysed by glutamate 5-kinase: proB (COCOR_01247).
* L-Arginine => L-Ornithine. L-Arginine + 2 H2O <=> L-Ornithine + CO2 + 2 Ammonia (R13308, EC 3.5.3.27). Catalysed by arginine dihydrolase: COCOR_07474.
* 4-Guanidinobutanamide => 4-Guanidinobutanoate. 4-Guanidinobutanamide + H2O <=> 4-Guanidinobutanoate + Ammonia (R03180, EC 3.5.1.4). Catalysed by amidase: gatA2 (COCOR_02843), gatA3 (COCOR_05748).
* 4-Aminobutyraldehyde => 4-Aminobutanoate. 4-Aminobutyraldehyde + NADP+ + H2O <=> 4-Aminobutanoate + NADPH + H+ (R01986, EC 1.2.1.3). Catalysed by aldehyde dehydrogenase (NAD+): alkH, alkH1, ywdH, dhaS.
* 4-Aminobutyraldehyde => 4-Aminobutanoate. 4-Aminobutyraldehyde + NAD+ + H2O <=> 4-Aminobutanoate + NADH + H+ (R02549, EC 1.2.1.3). Catalysed by aldehyde dehydrogenase (NAD+): alkH, alkH1, ywdH, dhaS.
* L-Glutamate 5-semialdehyde => L-Glutamate. L-Glutamate 5-semialdehyde + NAD+ + H2O <=> L-Glutamate + NADH + H+ (R00245, EC 1.2.1.88). Catalysed by 1-pyrroline-5-carboxylate dehydrogenase: pruA.
* (S)-1-Pyrroline-5-carboxylate => L-Glutamate. (S)-1-Pyrroline-5-carboxylate + NAD+ + 2 H2O <=> L-Glutamate + NADH + H+ (R00707, EC 1.2.1.88). Catalysed by 1-pyrroline-5-carboxylate dehydrogenase: pruA.
* L-1-Pyrroline-3-hydroxy-5-carboxylate => Hydroxyproline. Hydroxyproline + NAD+ <=> L-1-Pyrroline-3-hydroxy-5-carboxylate + NADH + H+ (R03291, EC 1.5.1.2). Catalysed by pyrroline-5-carboxylate reductase: proC.
* L-1-Pyrroline-3-hydroxy-5-carboxylate => Hydroxyproline. Hydroxyproline + NADP+ <=> L-1-Pyrroline-3-hydroxy-5-carboxylate + NADPH + H+ (R03293, EC 1.5.1.2). Catalysed by pyrroline-5-carboxylate reductase: proC.
* L-4-Hydroxyglutamate semialdehyde => L-erythro-4-Hydroxyglutamate. L-erythro-4-Hydroxyglutamate + NADH + H+ <=> L-4-Hydroxyglutamate semialdehyde + NAD+ + H2O (R05051, EC 1.2.1.88). Catalysed by 1-pyrroline-5-carboxylate dehydrogenase: pruA.
* L-erythro-4-Hydroxyglutamate => (4R)-4-Hydroxy-2-oxoglutarate. L-erythro-4-Hydroxyglutamate + 2-Oxoglutarate <=> (4R)-4-Hydroxy-2-oxoglutarate + L-Glutamate (R05052, EC 2.6.1.1). Catalysed by aspartate aminotransferase: aatB (COCOR_00470), aatA (COCOR_03253).
* L-1-Pyrroline-3-hydroxy-5-carboxylate => L-erythro-4-Hydroxyglutamate. L-1-Pyrroline-3-hydroxy-5-carboxylate + NAD+ + 2 H2O <=> L-erythro-4-Hydroxyglutamate + NADH + H+ (R04444, EC 1.2.1.88). Catalysed by 1-pyrroline-5-carboxylate dehydrogenase: pruA.
* L-1-Pyrroline-3-hydroxy-5-carboxylate => L-erythro-4-Hydroxyglutamate. L-1-Pyrroline-3-hydroxy-5-carboxylate + NADP+ + 2 H2O <=> L-erythro-4-Hydroxyglutamate + NADPH + H+ (R04445, EC 1.2.1.88). Catalysed by 1-pyrroline-5-carboxylate dehydrogenase: pruA.
* Peptide => L-Proline. Peptide + H2O <=> L-Proline + Peptide (R00135, EC 3.4.11.5). Catalysed by proline iminopeptidase: pip (COCOR_06541).

Other genes on the map
* COCOR_00398: hypothetical protein [K28013; EC 4.3.1.12]

Modules complete in this genome
* Polyamine biosynthesis, arginine => agmatine => putrescine => spermidine (M00133)
* Proline degradation, proline => glutamate (M00970)
